Organism: Cochleicola gelatinilyticus. Proteins placed by automatic annotation (unreviewed entries).

Member: 3-deoxy-8-phosphooctulonate synthase (EC 2.5.1.55). Genes: ULVI_00325 (A0A167KEY0)
  D-arabinose 5-phosphate + phosphoenolpyruvate + H2O = 3-deoxy-alpha-D-manno-2-octulosonate-8-phosphate + phosphate [RHEA:14053]

Pathway: lipopolysaccharide biosynthesis (bacterial outer membrane biogenesis) in Cochleicola gelatinilyticus.
